Organism: Peptoniphilus lacrimalis 315-B. Proteins placed by automatic annotation (unreviewed entries).

Sub-pathway: (S)-lactate from pyruvate
Step 1 of 1: L-lactate dehydrogenase (EC 1.1.1.27). Genes: ldh (HMPREF0628_1547, D1VT09)
  (S)-lactate + NAD(+) = pyruvate + NADH + H(+) [RHEA:23444]

Not placed at a step:
Other members. Genes: ldh (HMPREF0628_1099, D1VU56)

Pathway: pyruvate fermentation to lactate (fermentation) in Peptoniphilus lacrimalis 315-B.
